Organism: Tropicibacter naphthalenivorans. Proteins placed by automatic annotation (unreviewed entries).

Sub-pathway: L-homocysteine from S-adenosyl-L-homocysteine
Step 1 of 1: adenosylhomocysteinase (EC 3.13.2.1). Genes: ahcY (TRN7648_02512, A0A0P1GE01)
  S-adenosyl-L-homocysteine + H2O = L-homocysteine + adenosine [RHEA:21708]

Pathway: L-homocysteine biosynthesis (amino-acid biosynthesis) in Tropicibacter naphthalenivorans.
